Organism: Pichia kudriavzevii. Proteins placed by automatic annotation (unreviewed entries).

Sub-pathway: UMP from uridine
Step 1 of 1: uridine/cytidine kinase (EC 2.7.1.48). Genes: C5L36_0A07410 (A0A1V2LMX5)
  cytidine + ATP = CMP + ADP + H(+) [RHEA:24674]
  uridine + ATP = UMP + ADP + H(+) [RHEA:16825]

Pathway: UMP biosynthesis via salvage pathway (pyrimidine metabolism) in Pichia kudriavzevii.
